Ethanolamine degradation in Thermoflexibacter ruber

Class: Amine and polyamine degradation. Proteins placed by automatic annotation (unreviewed entries).

Member: ethanolamine ammonia-lyase (EC 4.3.1.7). Genes: eutB (SAMN04488541_10064, A0A1I2D0A2), eutC (SAMN04488541_1006104, A0A1I2D7X3)
  ethanolamine = acetaldehyde + NH4(+) [RHEA:15313]
